Urate degradation in Ketogulonicigenium vulgare WSH-001

Class: Purine metabolism. Proteins placed by automatic annotation (unreviewed entries).

Other members. Genes: KVU_0493 (F9Y391)
